Pathway: RNA polymerase - Aspergillus nidulans
KEGG pathway ani03020
Organism: Aspergillus nidulans (Eukaryotes > Fungi > Ascomycetes > Eurotiomycetes)
Genes are placed on KEGG's reference pathway by orthology. The organism may not use every step.
Class: Genetic Information Processing > Transcription

Genes:
- ANIA_09120: DNA-directed RNA polymerase II core subunit RPB2 [K03010; EC 2.7.7.6]
- ANIA_00809: DNA-directed RNA polymerase II core subunit RPO21 [K03006; EC 2.7.7.6]
- ANIA_06252: DNA-directed RNA polymerase II core subunit RPB3 [K03011]
- ANIA_04269: DNA-directed RNA polymerase II core subunit RPB11 [K03008]
- ANIA_10362: hypothetical protein [K03012]
- ANIA_01521: DNA-directed RNA polymerase II subunit RPB7 [K03015]
- ANIA_00321: DNA-directed RNA polymerase III core subunit RET1 [K03021; EC 2.7.7.6]
- ANIA_10316: hypothetical protein [K03018; EC 2.7.7.6]
- ANIA_06558: DNA-directed RNA polymerase core subunit RPC19 [K03020]
- ANIA_02415: DNA-directed RNA polymerase core subunit RPC40 [K03027]
- ANIA_08272: protein rpc82 [K03023]
- ANIA_02135: hypothetical protein [K03026]
- ANIA_09125: DNA-directed RNA polymerase III subunit C34 [K03025]
- ANIA_02235: DNA-directed RNA polymerase III subunit C31 [K03024]
- ANIA_01447: DNA-directed RNA polymerase III subunit RPC25 [K03022]
- ANIA_04219: DNA-directed RNA polymerase III core subunit RPC11 [K03019]
- ANIA_03933: DNA-directed RNA polymerase I core subunit RPA135 [K03002; EC 2.7.7.6]
- ANIA_10970: hypothetical protein [K03000]
- ANIA_09102: DNA-directed RNA polymerase I subunit RPA43 [K03004]
- ANIA_02283: DNA-directed RNA polymerase I subunit RPA49 [K03005]
- ANIA_00752: DNA-directed RNA polymerase core subunit RPB5 [K03013]
- ANIA_02747: DNA-directed RNA polymerase core subunit RPO26 [K03014]
- ANIA_00192: DNA-directed RNA polymerase core subunit RPB8 [K03016]
- ANIA_11406: hypothetical protein [K03009]
- ANIA_11183: hypothetical protein [K03007]
